Phosphatidylserine biosynthesis in Danaus plexippus plexippus

Class: Phospholipid metabolism. Proteins placed by automatic annotation (unreviewed entries).

Member: L-serine-phosphatidylethanolamine phosphatidyltransferase (EC 2.7.8.29). Genes: KGM_214176 (A0A212ETW5)
  a 1,2-diacyl-sn-glycero-3-phosphoethanolamine + L-serine = a 1,2-diacyl-sn-glycero-3-phospho-L-serine + ethanolamine [RHEA:27606]
